UTP and CTP de novo biosynthesis

Organism: Ricinus communis
Source: CastorbeanCyc enzyme list, placed on PMN pathways by enzyme name (computationally predicted pathway/genome database)

Identifier: PWY-7176
Pathway class: Pyrimidine Ribonucleotide De Novo Biosynthesis
Part of: superpathway of pyrimidine deoxyribonucleotides de novo biosynthesis; superpathway of pyrimidine ribonucleosides salvage; superpathway of pyrimidine ribonucleotides de novo biosynthesis; superpathway of pyrimidine nucleobases salvage
Linked pathways: UMP -> pyrimidine nucleobases salvage I -> UMP biosynthesis I; CTP -> pyrimidine deoxyribonucleotides de novo biosynthesis I
Evidence in the reference record: experimental

Summary (from the reference record of this pathway):
General Background Pyrimidine and purine nucleotides are found in all living organisms. They are essential components of nucleic acids, and play a crucial role in growth, development and reproduction, as well as in a large number of essential metabolic progressions such as interconversions from sugars to polysaccharides, glycoproteins and phospholipids [PMID 9576794, 12369616, 16024685, 16669783]. The de novo pyrimidine nucleotide biosynthetic pathway (see UMP biosynthesis I) converts hydrogencarbonate, L-glutamine, L-aspartate and 5-phospho-α-D-ribose 1-diphosphate (PRPP) to UMP (UMP). This pathway appears to be one of the most ancient biochemical pathways as it is evolutionary conserved in all species. UMP is subsequently converted to other pyrimidines, as described in this pathway. About This Pathway The de novo biosynthesis of pyrimidine nucleotides starts with UMP, and proceeds via UDP to UTP. CTP is only formed de novo by deamination of UTP. The first enzyme of the pathway, UMP kinase, catalyzes the phosphorylation of UMP to form UDP. The eukaryotic enzyme also catalyzes the phosphorylation of CMP to CDP, and was thus named UMP/CMP kinase [PMID 15604701]. The next enzyme in the pathway, nucleoside diphosphate kinase (NDK), catalyzes a reaction in which the terminal phosphate of a nucleoside-triphosphate is transferred to a nucleoside-diphosphate - in this case, the transfer of a phosphate from the purine ATP to the pyrimidine UDP, forming UTP. The enzyme has a broad substrate specificity, and is involved in the biosynthesis of several nucleoside-triphosphates, including formation of CTP from CDP. In the plant Arabidopsis thaliana the enzyme is encoded by a small gene family and has been demonstrated to mediate polar auxin transport [PMID 15927941] and interact with other proteins conferring stress tolerance [PMID 12506203]. Interconversion between thymidine and cytidine nucleotides is made possible by the glutamine (or ammonia)-dependent enzyme CTP synthase.

Reaction steps:
1. ATP + UMP => ADP + UDP (EC 2.7.4.22, 2.7.4.14; RXN-12002)
   enzyme: UMP kinase, encoded by 28077.T000004, 30074.T000015, 30136.T000016, 30147.T000470, 29709.T000049, 29815.T000016
2. ATP + UDP => ADP + UTP (EC 2.7.4.6; UDPKIN-RXN)
   no enzyme is linked to this step in the database
3. ATP + UTP + L-glutamine + H2O => 2 H+ + ADP + phosphate + CTP + L-glutamate (EC 6.3.4.2; CTPSYN-RXN)
   enzyme: CTP synthetase, encoded by 30076.T000252, 30160.T000008, 30162.T000002

Genes (9): 28077.T000004, 30074.T000015, 30136.T000016, 30147.T000470, 29709.T000049, 29815.T000016, 30076.T000252, 30160.T000008, 30162.T000002
